Chloroalkane and chloroalkene degradation - Limnospira indica
KEGG pathway lix00625
Organism: Limnospira indica (Prokaryotes > Bacteria > Cyanobacteriota > Limnospira)
The steps and any description are KEGG's general ones. This genome's genes are matched to them by orthology.
Only part of this genome's gene assignments is listed here.
Class: Metabolism > Xenobiotics biodegradation and metabolism

## Reactions
* Chloroacetaldehyde => Chloroacetic acid. Chloroacetaldehyde + NAD+ + H2O <=> Chloroacetic acid + NADH + H+ (R05286, EC 1.2.1.3). Catalysed by aldehyde dehydrogenase (NAD+): H2674_25505.
* trans-3-Chloro-2-propene-1-ol => trans-3-Chloroallyl aldehyde. trans-3-Chloro-2-propene-1-ol + NAD+ <=> trans-3-Chloroallyl aldehyde + NADH + H+ (R05233, EC 1.1.1.1). Catalysed by acetaldehyde dehydrogenase / alcohol dehydrogenase: adhE (H2674_12425), adhE (H2674_22395).
* trans-3-Chloroallyl aldehyde => trans-3-Chloroacrylic acid. trans-3-Chloroallyl aldehyde + H2O <=> trans-3-Chloroacrylic acid + 2 H+ (R05237, EC 1.2.1.3). Catalysed by aldehyde dehydrogenase (NAD+): H2674_25505.
* cis-3-Chloro-2-propene-1-ol => cis-3-Chloroallyl aldehyde. cis-3-Chloro-2-propene-1-ol + NAD+ <=> cis-3-Chloroallyl aldehyde + NADH + H+ (R05234, EC 1.1.1.1). Catalysed by acetaldehyde dehydrogenase / alcohol dehydrogenase: adhE.
* cis-3-Chloroallyl aldehyde => cis-3-Chloroacrylic acid. cis-3-Chloroallyl aldehyde + H2O <=> cis-3-Chloroacrylic acid + 2 H+ (R05238, EC 1.2.1.3). Catalysed by aldehyde dehydrogenase (NAD+): H2674_25505.
